Lipoprotein biosynthesis (signal peptide cleavage) in Chloroflexus aggregans DSM 9485

Class: Protein modification. Proteins placed by automatic annotation (unreviewed entries).

Other members. Genes: lspA (Cagg_2287, B8GD99), lspA (Cagg_2288, B8GDA0)
